PDYN: predicted functional interactions
Reactome functional interaction network. Organism: Homo sapiens.

PDYN has a predicted functional interaction (classifier score) with CORT (0.88), PENK (0.90).